Purine nucleoside salvage in Marininema mesophilum

Class: Purine metabolism. Proteins placed by automatic annotation (unreviewed entries).

Member: purine-nucleoside phosphorylase (EC 2.4.2.1). Genes: SAMN05444487_104107 (A0A1H2UHM5), SAMN05444487_104108 (A0A1H2UHM7)
  a purine 2'-deoxy-D-ribonucleoside + phosphate = a purine nucleobase + 2-deoxy-alpha-D-ribose 1-phosphate [RHEA:36431]
